# Terpenoid backbone biosynthesis - Thermobispora bispora
KEGG pathway tbi00900
Organism: Thermobispora bispora (Prokaryotes > Bacteria > Actinomycetota > Thermobispora)
Genes are placed on KEGG's reference pathway by orthology. The organism may not use every step.
Class: Metabolism > Metabolism of terpenoids and polyketides

Terpenoids, also known as isoprenoids, are a large class of natural products consisting of isoprene (C5) units. There are two biosynthetic pathways, the mevalonate pathway and the non-mevalonate pathway or the MEP/DOXP pathway, for the terpenoid building blocks: isopentenyl diphosphate (IPP) and dimethylallyl diphosphate (DMAPP). The action of prenyltransferases then generates higher-order building blocks: geranyl diphosphate (GPP), farsenyl diphosphate (FPP), and geranylgeranyl diphosphate (GGPP), which are the precursors of monoterpenoids (C10), sesquiterpenoids (C15), and diterpenoids (C20), respectively. Condensation of these building blocks gives rise to the precursors of sterols (C30) and carotenoids (C40). The MEP/DOXP pathway is absent in higher animals and fungi, but in green plants the MEP/DOXP and mevalonate pathways co-exist in separate cellular compartments. The MEP/DOXP pathway, operating in the plastids, is responsible for the formation of essential oil monoterpenes and linalyl acetate, some sesquiterpenes, diterpenes, and carotenoids and phytol. The mevalonate pathway, operating in the cytosol, gives rise to triterpenes, sterols, and most sesquiterpenes.

C10-C20 isoprenoid biosynthesis, bacteria (module M00364, complete in this genome):
Step 1: Dimethylallyl diphosphate + Isopentenyl diphosphate => Geranyl diphosphate. Dimethylallyl diphosphate + Isopentenyl diphosphate <=> Diphosphate + Geranyl diphosphate (R01658, EC 2.5.1.1). Catalysed by geranylgeranyl diphosphate synthase, type I: Tbis_1344.
Step 2: Geranyl diphosphate + Isopentenyl diphosphate => trans,trans-Farnesyl diphosphate. Geranyl diphosphate + Isopentenyl diphosphate <=> Diphosphate + trans,trans-Farnesyl diphosphate (R02003, EC 2.5.1.10). Catalysed by geranylgeranyl diphosphate synthase, type I: Tbis_1344.
Step 3: trans,trans-Farnesyl diphosphate + Isopentenyl diphosphate => Geranylgeranyl diphosphate. trans,trans-Farnesyl diphosphate + Isopentenyl diphosphate <=> Diphosphate + Geranylgeranyl diphosphate (R02061, EC 2.5.1.29). Catalysed by geranylgeranyl diphosphate synthase, type I: Tbis_1344.

C5 isoprenoid biosynthesis, non-mevalonate pathway (module M00096, partly present):
Step 1: D-Glyceraldehyde 3-phosphate + Pyruvate <=> 1-Deoxy-D-xylulose 5-phosphate. Pyruvate + D-Glyceraldehyde 3-phosphate <=> 1-Deoxy-D-xylulose 5-phosphate + CO2 (R05636, EC 2.2.1.7). Catalysed by 1-deoxy-D-xylulose-5-phosphate synthase: Tbis_2270.
Step 2: 1-Deoxy-D-xylulose 5-phosphate => 2-C-Methyl-D-erythritol 4-phosphate. 2-C-Methyl-D-erythritol 4-phosphate + NADP+ <=> 1-Deoxy-D-xylulose 5-phosphate + NADPH + H+ (R05688, EC 1.1.1.267). Catalysed by 1-deoxy-D-xylulose-5-phosphate reductoisomerase: Tbis_1039.
Step 3: 2-C-Methyl-D-erythritol 4-phosphate => 4-(Cytidine 5'-diphospho)-2-C-methyl-D-erythritol. Reaction R05633. No gene is listed for this step.
Step 4: 4-(Cytidine 5'-diphospho)-2-C-methyl-D-erythritol => 2-Phospho-4-(cytidine 5'-diphospho)-2-C-methyl-D-erythritol. 4-(Cytidine 5'-diphospho)-2-C-methyl-D-erythritol + ATP <=> 2-Phospho-4-(cytidine 5'-diphospho)-2-C-methyl-D-erythritol + ADP (R05634, EC 2.7.1.148). Catalysed by 4-diphosphocytidyl-2-C-methyl-D-erythritol kinase: Tbis_3165.
Step 5: 2-Phospho-4-(cytidine 5'-diphospho)-2-C-methyl-D-erythritol => 2-C-Methyl-D-erythritol 2,4-cyclodiphosphate. 2-Phospho-4-(cytidine 5'-diphospho)-2-C-methyl-D-erythritol <=> 2-C-Methyl-D-erythritol 2,4-cyclodiphosphate + CMP (R05637, EC 4.6.1.12). Catalysed by 2-C-methyl-D-erythritol 2,4-cyclodiphosphate synthase: Tbis_0502.
Step 6: 2-C-Methyl-D-erythritol 2,4-cyclodiphosphate => 1-Hydroxy-2-methyl-2-butenyl 4-diphosphate. 2-C-Methyl-D-erythritol 2,4-cyclodiphosphate + 2 Reduced ferredoxin <=> 1-Hydroxy-2-methyl-2-butenyl 4-diphosphate + H2O + 2 Oxidized ferredoxin (R08689, EC 1.17.7.1). Catalysed by (E)-4-hydroxy-3-methylbut-2-enyl-diphosphate synthase: Tbis_1041. Alternatively: 1-Hydroxy-2-methyl-2-butenyl 4-diphosphate + H2O + Oxidized flavodoxin <=> 2-C-Methyl-D-erythritol 2,4-cyclodiphosphate + Reduced flavodoxin (R10859, EC 1.17.7.3). Catalysed by (E)-4-hydroxy-3-methylbut-2-enyl-diphosphate synthase: Tbis_1041.
Step 7: 1-Hydroxy-2-methyl-2-butenyl 4-diphosphate => Isopentenyl diphosphate. 1-Hydroxy-2-methyl-2-butenyl 4-diphosphate + 2 Reduced ferredoxin + 2 H+ <=> Isopentenyl diphosphate + 2 Oxidized ferredoxin + H2O (R05884, EC 1.17.7.4). Catalysed by 4-hydroxy-3-methylbut-2-en-1-yl diphosphate reductase: Tbis_3065.
Step 8: Isopentenyl diphosphate <=> Dimethylallyl diphosphate (R01123, EC 5.3.3.2). Catalysed by isopentenyl-diphosphate Delta-isomerase: Tbis_3569.

Further reactions:
Acetyl-CoA <=> Acetoacetyl-CoA. 2 Acetyl-CoA <=> CoA + Acetoacetyl-CoA (R00238, EC 2.3.1.9). Catalysed by acetyl-CoA C-acetyltransferase: Tbis_0433, Tbis_0531, Tbis_0917, Tbis_1802, Tbis_3121.
Geranyl diphosphate + Isopentenyl diphosphate => 2-cis,6-trans-Farnesyl diphosphate. Geranyl diphosphate + Isopentenyl diphosphate <=> 2-cis,6-trans-Farnesyl diphosphate + Diphosphate (R08528, EC 2.5.1.68). Catalysed by short-chain Z-isoprenyl diphosphate synthase: Tbis_3093.
2-cis,6-trans-Farnesyl diphosphate => trans,polycis-Polyprenyl diphosphate. 2-cis,6-trans-Farnesyl diphosphate + n Isopentenyl diphosphate <=> n Diphosphate + trans,polycis-Polyprenyl diphosphate (R09731, EC 2.5.1.88). Catalysed by trans,polycis-polyprenyl diphosphate synthase: Tbis_1177.
1-Hydroxy-2-methyl-2-butenyl 4-diphosphate => Dimethylallyl diphosphate. Dimethylallyl diphosphate + 2 Oxidized ferredoxin + H2O <=> 1-Hydroxy-2-methyl-2-butenyl 4-diphosphate + 2 Reduced ferredoxin + 2 H+ (R08210, EC 1.17.7.4). Catalysed by 4-hydroxy-3-methylbut-2-en-1-yl diphosphate reductase: Tbis_3065.
trans,trans-Farnesyl diphosphate => all-trans-Heptaprenyl diphosphate. trans,trans-Farnesyl diphosphate + 4 Isopentenyl diphosphate <=> all-trans-Heptaprenyl diphosphate + 4 Diphosphate (R09247, EC 2.5.1.30). Catalysed by heptaprenyl diphosphate synthase component 1: Tbis_0295.

Compounds on the reference map, across all species:
Pyruvate; Acetyl-CoA; D-Glyceraldehyde 3-phosphate; Isopentenyl diphosphate; Dimethylallyl diphosphate; Acetoacetyl-CoA; Geranyl diphosphate; Geranylgeranyl diphosphate; (S)-3-Hydroxy-3-methylglutaryl-CoA; (R)-Mevalonate; trans,trans-Farnesyl diphosphate; Dolichyl diphosphate; (R)-5-Phosphomevalonate; (2E,6E)-Farnesol; (R)-5-Diphosphomevalonate; all-trans-Hexaprenyl diphosphate; cis-1,4-Polyisoprene; 2-trans,6-trans-Farnesal; all-trans-Nonaprenyl diphosphate; all-trans-Octaprenyl diphosphate; all-trans-Heptaprenyl diphosphate; Protein C-terminal S-farnesyl-L-cysteine; di-trans,poly-cis-Undecaprenyl diphosphate; Protein C-terminal S-farnesyl-L-cysteine methyl ester; Phytyl diphosphate; ditrans,polycis-Polyprenyl diphosphate; 2-C-Methyl-D-erythritol 4-phosphate; 4-(Cytidine 5'-diphospho)-2-C-methyl-D-erythritol; 2-Phospho-4-(cytidine 5'-diphospho)-2-C-methyl-D-erythritol; 1-Deoxy-D-xylulose 5-phosphate; 2-C-Methyl-D-erythritol 2,4-cyclodiphosphate; 1-Hydroxy-2-methyl-2-butenyl 4-diphosphate; Isoprene; 2-cis,6-trans-Farnesyl diphosphate; all-trans-Decaprenyl diphosphate; trans,octacis-Decaprenyl diphosphate; Farnesylcysteine; 2-cis,6-cis-Farnesyl diphosphate; tritrans,heptacis-Undecaprenyl diphosphate; trans,polycis-Polyprenyl diphosphate; S-Farnesyl protein; trans,trans-Farnesyl phosphate; Isopentenyl phosphate; (R)-Mevalonate 3-phosphate; (R)-Mevalonate 3,5-bisphosphate

Modules complete in this genome:
C10-C20 isoprenoid biosynthesis, bacteria (M00364)
C10-C20 isoprenoid biosynthesis, archaea (M00365)
